# Oxidative phosphorylation - Burkholderia mayonis
KEGG pathway buu00190
Organism: Burkholderia mayonis (Prokaryotes > Bacteria > Betaproteobacteria > Burkholderia)
Projected from a reference pathway through KEGG orthologs, so not all of it need apply to this organism.
Class: Metabolism > Energy metabolism

## Reactions
* Succinate + Quinone => Fumarate + Hydroquinone. Quinone + Succinate <=> Hydroquinone + Fumarate (R02164, EC 1.3.5.1). Catalysed by succinate dehydrogenase flavoprotein subunit: WS70_26015; succinate dehydrogenase iron-sulfur subunit: sdhB (WS70_26010); succinate dehydrogenase cytochrome b subunit: WS70_26025; succinate dehydrogenase membrane anchor subunit: WS70_26020.
* Ubiquinone + NADH + H+ => Ubiquinol + NAD+. Ubiquinone + NADH + H+ + 4 H+ <=> Ubiquinol + NAD+ + 4 H+ (R11945, EC 7.1.1.2). Catalysed by NADH-quinone oxidoreductase subunit A: WS70_11720; NADH-quinone oxidoreductase subunit B: WS70_11715; NADH-quinone oxidoreductase subunit C: WS70_11710; NADH-quinone oxidoreductase subunit D: WS70_11705; NADH-quinone oxidoreductase subunit E: WS70_11700; NADH-quinone oxidoreductase subunit F: WS70_11695; NADH-quinone oxidoreductase subunit G: WS70_11690; NADH-quinone oxidoreductase subunit H: WS70_11685; NADH-quinone oxidoreductase subunit I: WS70_11680; NADH-quinone oxidoreductase subunit J: WS70_11675; NADH-quinone oxidoreductase subunit K: WS70_11670; NADH-quinone oxidoreductase subunit L: WS70_11665; NADH-quinone oxidoreductase subunit M: WS70_11660; NADH-quinone oxidoreductase subunit N: WS70_11655.

## Other genes on the map
* WS70_26280: pyridine nucleotide-disulfide oxidoreductase [K03885; EC 1.6.5.9]
* WS70_02030: ubiquinol-cytochrome c reductase iron-sulfur subunit [K00411; EC 7.1.1.8]
* WS70_02035: cytochrome B [K00412]
* WS70_02040: cytochrome C [K00413]
* WS70_15135: protoheme IX farnesyltransferase [K02257; EC 2.5.1.141]
* WS70_05810: cytochrome o ubiquinol oxidase subunit IV [K02300]
* WS70_26950: cytochrome o ubiquinol oxidase subunit IV [K02300]
* WS70_15160: MFS transporter [K02276; EC 7.1.1.9]
* WS70_11435: cytochrome C oxidase subunit I [K02274; EC 7.1.1.9]
* WS70_15175: cytochrome oxidase subunit I [K02274; EC 7.1.1.9]
* WS70_07640: hypothetical protein [K02275; EC 7.1.1.9]
* WS70_11440: cytochrome C oxidase subunit II [K02275; EC 7.1.1.9]
* WS70_15180: cytochrome-c oxidase [K02275; EC 7.1.1.9]
* WS70_15170: cytochrome C oxidase assembly protein [K02258]
* WS70_15140: cytochrome C oxidase subunit I [K02259; EC 1.17.99.9]
* WS70_05815: hypothetical protein [K02299]
* WS70_26955: hypothetical protein [K02299]
* WS70_05820: cytochrome ubiquinol oxidase subunit I [K02298; EC 7.1.1.3]
* WS70_26960: cytochrome ubiquinol oxidase subunit I [K02298; EC 7.1.1.3]
* WS70_05825: cytochrome ubiquinol oxidase subunit II [K02297; EC 7.1.1.3]
* WS70_26965: cytochrome ubiquinol oxidase subunit II [K02297; EC 7.1.1.3]
* WS70_15030: cytochrome d terminal oxidase subunit 1 [K00425; EC 7.1.1.7]
* WS70_18565: hypothetical protein [K00425; EC 7.1.1.7]
* WS70_15035: cytochrome d ubiquinol oxidase subunit 2 [K00426; EC 7.1.1.7]
* WS70_18560: ubiquinol oxidase subunit II [K00426; EC 7.1.1.7]
* WS70_08805: cytochrome bd biosynthesis protein [K00424; EC 7.1.1.7]
* WS70_15040: cyd operon protein YbgT [K00424; EC 7.1.1.7]
* WS70_01215: cytochrome C [K08738]
* WS70_04795: cytochrome C [K08738]
* WS70_27070: cytochrome C [K08738]
* WS70_00575: ATP synthase subunit alpha [K02111; EC 7.1.2.2, 7.2.2.1]
* WS70_27245: ATP synthase F0F1 subunit alpha [K02111; EC 7.1.2.2, 7.2.2.1]
* WS70_00585: ATP synthase subunit beta [K02112; EC 7.1.2.2, 7.2.2.1]
* WS70_00580: ATP F0F1 synthase subunit gamma [K02115]
* WS70_27240: ATP synthase F1 subunit gamma [K02115]
* WS70_00570: ATP synthase F0F1 subunit delta [K02113]
* WS70_00590: ATP synthase F0F1 subunit epsilon [K02114]
* WS70_27275: ATP synthase F0F1 subunit epsilon [K02114]
* WS70_00555: ATP synthase F0F1 subunit A [K02108]
* WS70_27260: ATP synthase F0F1 subunit A [K02108]
* WS70_00565: ATP synthase subunit B [K02109]
* WS70_27250: ATP synthase F0 subunit B [K02109]
* WS70_00560: ATP synthase F0F1 subunit C [K02110]
* WS70_27255: ATP F0F1 synthase subunit C [K02110]
* WS70_05025: inorganic pyrophosphatase [K01507; EC 3.6.1.1]
* WS70_10890: polyphosphate kinase [K00937; EC 2.7.4.1]
* WS70_24055: polyphosphate kinase [K22468; EC 2.7.4.34]

## Modules complete in this genome
* Cytochrome bd ubiquinol oxidase (M00153)
* NADH:quinone oxidoreductase, prokaryotes (M00144)
* Succinate dehydrogenase, prokaryotes (M00149)
* Cytochrome bc1 complex respiratory unit (M00151)
* Cytochrome c oxidase, prokaryotes (M00155)
* Cytochrome o ubiquinol oxidase (M00417)
* F-type ATPase, prokaryotes and chloroplasts (M00157)
